L-isoleucine biosynthesis in Cereibacter azotoformans

Class: Amino-acid biosynthesis. Proteins placed by automatic annotation (unreviewed entries).

Sub-pathway: 2-oxobutanoate from L-threonine
Step 1 of 1: threonine ammonia-lyase (EC 4.3.1.19). Genes: ilvA (C8J28_10742, A0A2T5K8A9)
  L-threonine = 2-oxobutanoate + NH4(+) [RHEA:22108]

Sub-pathway: 2-oxobutanoate from pyruvate
Step 1 of 3: (R)-citramalate synthase (EC 2.3.3.21). Genes: C8J28_1048 (A0A2T5KAT7)
  pyruvate + acetyl-CoA + H2O = (3R)-citramalate + CoA + H(+) [RHEA:19045]

Sub-pathway: L-isoleucine from 2-oxobutanoate
Step 1 of 4: acetolactate synthase (EC 2.2.1.6). Genes: C8J28_10698 (A0A2T5K951), C8J28_10697 (A0A2T5K984)
  2 pyruvate + H(+) = (2S)-2-acetolactate + CO2 [RHEA:25249]
Step 2 of 4: ketol-acid reductoisomerase (NADP(+)) (EC 1.1.1.86); ketol-acid reductoisomerase [NAD(P)(+)] (EC 1.1.1.383). Genes: ilvC (C8J28_10992, A0A2T5K6T2)
  (2R)-2,3-dihydroxy-3-methylbutanoate + NADP(+) = (2S)-2-acetolactate + NADPH + H(+) [RHEA:22068]
  (2R,3R)-2,3-dihydroxy-3-methylpentanoate + NADP(+) = (S)-2-ethyl-2-hydroxy-3-oxobutanoate + NADPH + H(+) [RHEA:13493]
Step 3 of 4: dihydroxy-acid dehydratase (EC 4.2.1.9). Genes: ilvD (C8J28_11082, A0A2T5K6G8)
  (2R,3R)-2,3-dihydroxy-3-methylpentanoate = (S)-3-methyl-2-oxopentanoate + H2O [RHEA:27694]
  (2R)-2,3-dihydroxy-3-methylbutanoate = 3-methyl-2-oxobutanoate + H2O [RHEA:24809]
Step 4 of 4: branched-chain-amino-acid transaminase (EC 2.6.1.42). Genes: ilvE (C8J28_107181, A0A2T5K8L2)
  L-leucine + 2-oxoglutarate = 4-methyl-2-oxopentanoate + L-glutamate [RHEA:18321]
  L-isoleucine + 2-oxoglutarate = (S)-3-methyl-2-oxopentanoate + L-glutamate [RHEA:24801]
  L-valine + 2-oxoglutarate = 3-methyl-2-oxobutanoate + L-glutamate [RHEA:24813]
